Organism: Panicum hallii
Source: MapMan bin assignment (PLAZA 5.0)

Genes assigned to this bin (8):
Pahal.1G101300, Pahal.3G107700, Pahal.4G117400, Pahal.5G399700, Pahal.5G432000, Pahal.5G515300, Pahal.9G015900, Pahal.9G412200

MapMan bin: Protein modification > phosphorylation > CMGC protein kinase superfamily > protein kinase (GSK)
Identifier: 18.4.3.4
Parent bin: Protein modification > phosphorylation > CMGC protein kinase superfamily
